Pathway: Streptomycin biosynthesis - Desulfomicrobium sp. ZS1
KEGG pathway desu00521
Organism: Desulfomicrobium sp. ZS1 (Prokaryotes > Bacteria > Thermodesulfobacteriota > Desulfomicrobium)
Derived from the reference map by orthology, which does not show that the pathway is active here.
Class: Metabolism > Biosynthesis of other secondary metabolites

Streptomycin is an aminocyclitol-aminoglycoside antibiotic produced by Streptomyces griseus. Streptomycin consists of aminocyclitol (streptidine), 6-deoxyhexose (streptose), and N-methyl-L-glucosamine moieties, which are formed by independent biosynthetic pathways. All of the moieties are derived from D-glucose. The streptidine moiety is synthesized via myo-inositol, which is then oxidized at C-1 and transaminated to give scyllo-inosamine. After phosphorylation, the compound is transamidinated by arginine. The same procedure is repeated at the C-3 position. The streptose moiety is made from D-glucose via a dTDP-glucose pathway. The exact biosynthetic route for the N-methyl-L-glucosamine moiety is unknown, though the biosynthetic gene cluster have been proposed.

dTDP-L-Rha biosynthesis, Glc-1P => dTDP-L-Rha (module M00793, complete in this genome):
Step 1: D-Glucose 1-phosphate => dTDP-glucose. dTTP + D-Glucose 1-phosphate <=> Diphosphate + dTDP-glucose (R02328, EC 2.7.7.24). Catalysed by glucose-1-phosphate thymidylyltransferase: rfbA (NLA06_15520).
Step 2: dTDP-glucose => dTDP-4-oxo-6-deoxy-D-glucose. dTDP-glucose <=> dTDP-4-oxo-6-deoxy-D-glucose + H2O (R06513, EC 4.2.1.46). Catalysed by dTDP-glucose 4,6-dehydratase: rfbB (NLA06_14380).
Step 3: dTDP-4-oxo-6-deoxy-D-glucose <=> dTDP-4-dehydro-beta-L-rhamnose (R06514, EC 5.1.3.13). Catalysed by dTDP-4-dehydrorhamnose 3,5-epimerase: NLA06_09380, rfbC (NLA06_16850).
Step 4: dTDP-4-dehydro-beta-L-rhamnose => dTDP-L-rhamnose. dTDP-L-rhamnose + NADP+ <=> dTDP-4-dehydro-beta-L-rhamnose + NADPH + H+ (R02777, EC 1.1.1.133). Catalysed by dTDP-4-dehydrorhamnose reductase: rfbD (NLA06_14375).

Further reactions:
* D-Glucose 1-phosphate <=> D-Glucose 6-phosphate (R08639, EC 5.4.2.2). Catalysed by phosphoglucomutase: pgm (NLA06_03920).
* 1D-myo-Inositol 3-phosphate => myo-Inositol. 1D-myo-Inositol 3-phosphate + H2O <=> myo-Inositol + Orthophosphate (R01187, EC 3.1.3.25). Catalysed by myo-inositol-1(or 4)-monophosphatase: NLA06_04040.
* D-Glucose => D-Glucose 6-phosphate. ATP + D-Glucose <=> ADP + D-Glucose 6-phosphate (R00299, EC 2.7.1.2). Catalysed by glucokinase: NLA06_10165.

Compounds on the reference map, across all species:
D-Glucose; D-Glucose 6-phosphate; D-Glucose 1-phosphate; myo-Inositol; Streptomycin; dTDP-4-dehydro-beta-L-rhamnose; 2,4,6/3,5-Pentahydroxycyclohexanone; dTDP-glucose; Streptidine 6-phosphate; Streptomycin 6-phosphate; 1-Amino-1-deoxy-scyllo-inositol; Dihydrostreptomycin 6-phosphate; 1-Amino-1-deoxy-scyllo-inositol 4-phosphate; 1-Guanidino-1-deoxy-scyllo-inositol 4-phosphate; 1D-1-Guanidino-3-amino-1,3-dideoxy-scyllo-inositol; dTDP-L-rhamnose; dTDP-L-dihydrostreptose; 1D-myo-Inositol 3-phosphate; 1-Guanidino-1-deoxy-scyllo-inositol; 1D-1-Guanidino-1-deoxy-3-dehydro-scyllo-inositol; O-(1->4)-alpha-L-Dihydrostreptosyl-streptidine 6-phosphate; NDP-N-methyl-L-glucosamine; N1-Amidinostreptamine 6-phosphate; dTDP-4-oxo-6-deoxy-D-glucose

Modules complete in this genome:
* dTDP-L-Rha biosynthesis, Glc-1P => dTDP-L-Rha (M00793)

Related pathways:
* Polyketide sugar unit biosynthesis
